# Tyrosine metabolism - Thermoproteus tenax
KEGG pathway ttn00350
Organism: Thermoproteus tenax (Prokaryotes > Archaea > Thermoproteota > Thermoproteus)
Derived from the reference map by orthology, which does not show that the pathway is active here.
Class: Metabolism > Amino acid metabolism

## Reactions
- L-Tyrosine <=> 3-(4-Hydroxyphenyl)pyruvate. L-Tyrosine + 2-Oxoglutarate <=> 3-(4-Hydroxyphenyl)pyruvate + L-Glutamate (R00734, EC 2.6.1.1, 2.6.1.9). Catalysed by aspartate aminotransferase: aspC (TTX_0849), aspB-2 (TTX_1750); histidinol-phosphate aminotransferase: hisC (TTX_0780).
